Organism: Spirosoma fluviale. Proteins placed by automatic annotation (unreviewed entries).

Sub-pathway: AMP from IMP
Step 1 of 2: adenylosuccinate synthase (EC 6.3.4.4). Genes: purA (SAMN06269250_1525, A0A286FBT5)
  IMP + L-aspartate + GTP = N(6)-(1,2-dicarboxyethyl)-AMP + GDP + phosphate + 2 H(+) [RHEA:15753]
Step 2 of 2: adenylosuccinate lyase (EC 4.3.2.2). Genes: SAMN06269250_2587 (A0A286FYB7)
  N(6)-(1,2-dicarboxyethyl)-AMP = fumarate + AMP [RHEA:16853]
  (2S)-2-[5-amino-1-(5-phospho-beta-D-ribosyl)imidazole-4-carboxamido]succinate = 5-amino-1-(5-phospho-beta-D-ribosyl)imidazole-4-carboxamide + fumarate [RHEA:23920]

Pathway: AMP biosynthesis via de novo pathway (purine metabolism) in Spirosoma fluviale.
